L-alanine degradation via dehydrogenase pathway in Thermoactinomyces mirandus

Class: Amino-acid degradation. Proteins placed by automatic annotation (unreviewed entries).

Sub-pathway: NH(3) and pyruvate from L-alanine
Step 1 of 1: alanine dehydrogenase (EC 1.4.1.1). Genes: ald (H2C83_10955, A0A7W2ARB8)
  L-alanine + NAD(+) + H2O = pyruvate + NH4(+) + NADH + H(+) [RHEA:18405]
